HPS1
Organism: Homo sapiens
Evidence: text mining, prediction, high-throughput screens or automatic expansion of pathway diagrams; not curated as such by hand
Identifier: Q92902
Protein name: BLOC-3 complex member HPS1

Text-mined or predicted regulation:
Transcription factors without a cited paper, each regulates transcription of HPS1: CTCF, ETS1, FOS, FOXA1, MITF, TFAP2C [PAZAR, DoRothEA confidence D]; E2F4 [ARACNe-GTEx, PAZAR, DoRothEA confidence D]; ELF1, GTF2B, USF1, USF2 [ENCODE-proximal]; HNF4A [HOCOMOCO, PAZAR, DoRothEA confidence C]; NFE2, SMAD1, ZNF318 [ReMap, DoRothEA confidence D]